Pyridoxal 5'-phosphate biosynthesis in Nocardioides mangrovicus

Class: Cofactor biosynthesis. Proteins placed by automatic annotation (unreviewed entries).

Member: pyridoxal 5'-phosphate synthase (glutamine hydrolyzing) (EC 4.3.3.6). Genes: pdxS (D9V37_05480, A0A3L8P448)
  aldehydo-D-ribose 5-phosphate + D-glyceraldehyde 3-phosphate + L-glutamine = pyridoxal 5'-phosphate + L-glutamate + phosphate + 3 H2O + H(+) [RHEA:31507]
Member: pyridoxal 5'-phosphate synthase (glutamine hydrolyzing) (EC 4.3.3.6); glutaminase (EC 3.5.1.2). Genes: pdxT (D9V37_05500, A0A3L8P6K5)
  aldehydo-D-ribose 5-phosphate + D-glyceraldehyde 3-phosphate + L-glutamine = pyridoxal 5'-phosphate + L-glutamate + phosphate + 3 H2O + H(+) [RHEA:31507]
  L-glutamine + H2O = L-glutamate + NH4(+) [RHEA:15889]
